L-lysine biosynthesis via DAP pathway in Amnibacterium setariae

Class: Amino-acid biosynthesis. Proteins placed by automatic annotation (unreviewed entries).

Sub-pathway: (S)-tetrahydrodipicolinate from L-aspartate
Step 1 of 4: aspartate kinase (EC 2.7.2.4). Genes: D1781_16345 (A0A3A1TUA0)
  L-aspartate + ATP = 4-phospho-L-aspartate + ADP [RHEA:23776]
Step 2 of 4: aspartate-semialdehyde dehydrogenase (EC 1.2.1.11). Genes: asd (D1781_16350, A0A3A1TS37)
  L-aspartate 4-semialdehyde + phosphate + NADP(+) = 4-phospho-L-aspartate + NADPH + H(+) [RHEA:24284]
Step 3 of 4: 4-hydroxy-tetrahydrodipicolinate synthase (EC 4.3.3.7). Genes: dapA (D1781_07620, A0A3A1U2Y4)
  L-aspartate 4-semialdehyde + pyruvate = (2S,4S)-4-hydroxy-2,3,4,5-tetrahydrodipicolinate + H2O + H(+) [RHEA:34171]

Sub-pathway: LL-2,6-diaminopimelate from (S)-tetrahydrodipicolinate (succinylase route)
Step 1 of 3: 2,3,4,5-tetrahydropyridine-2,6-dicarboxylate N-succinyltransferase (EC 2.3.1.117). Genes: dapD (D1781_06015, A0A3A1U7B7)
  (S)-2,3,4,5-tetrahydrodipicolinate + succinyl-CoA + H2O = (S)-2-succinylamino-6-oxoheptanedioate + CoA [RHEA:17325]

Sub-pathway: DL-2,6-diaminopimelate from LL-2,6-diaminopimelate
Step 1 of 1: diaminopimelate epimerase (EC 5.1.1.7). Genes: dapF (D1781_07690, A0A3A1U6Z2)
  (2S,6S)-2,6-diaminopimelate = meso-2,6-diaminopimelate [RHEA:15393]

Sub-pathway: L-lysine from DL-2,6-diaminopimelate
Step 1 of 1: diaminopimelate decarboxylase (EC 4.1.1.20). Genes: lysA (D1781_06955, A0A3A1U3J3)
  meso-2,6-diaminopimelate + H(+) = L-lysine + CO2 [RHEA:15101]
